Galactose metabolism - Actinobacteria bacterium
KEGG pathway abai00052
Organism: Actinobacteria bacterium (Prokaryotes > Bacteria > Actinomycetota > unclassified Actinomycetes)
Genes are placed on KEGG's reference pathway by orthology. The organism may not use every step.
Only part of this genome's gene assignments is listed here.
Class: Metabolism > Carbohydrate metabolism

## Galactose degradation, Leloir pathway, galactose => alpha-D-glucose-1P (module M00632, complete in this genome)
1. D-Galactose <=> alpha-D-Galactose (R10619, EC 5.1.3.3). Catalysed by aldose 1-epimerase: IMCC26256_1185.
2. alpha-D-Galactose => alpha-D-Galactose 1-phosphate. ATP + alpha-D-Galactose <=> ADP + alpha-D-Galactose 1-phosphate (R01092, EC 2.7.1.6). Catalysed by galactokinase: IMCC26256_11750.
3. alpha-D-Galactose 1-phosphate + UDP-glucose <=> UDP-alpha-D-galactose + D-Glucose 1-phosphate. UDP-glucose + alpha-D-Galactose 1-phosphate <=> D-Glucose 1-phosphate + UDP-alpha-D-galactose (R00955, EC 2.7.7.12). Catalysed by UDPglucose--hexose-1-phosphate uridylyltransferase: IMCC26256_11751.
4. UDP-alpha-D-galactose <=> UDP-glucose. UDP-glucose <=> UDP-alpha-D-galactose (R00291, EC 5.1.3.2). Catalysed by UDP-glucose 4-epimerase: IMCC26256_111526, IMCC26256_11406.

## Further reactions
- D-Tagatose 6-phosphate <=> D-Tagatose 1,6-bisphosphate. D-Tagatose 6-phosphate + ATP <=> D-Tagatose 1,6-bisphosphate + ADP (R03236, EC 2.7.1.11). Catalysed by ATP-dependent phosphofructokinase / diphosphate-dependent phosphofructokinase: IMCC26256_11931.
- Lactose => alpha-D-Glucose + D-Galactose. Lactose + H2O <=> alpha-D-Glucose + D-Galactose (R01678, EC 3.2.1.23). Catalysed by beta-galactosidase: IMCC26256_11567.
- alpha-D-Glucose <=> alpha-D-Glucose 6-phosphate. ATP + alpha-D-Glucose <=> ADP + alpha-D-Glucose 6-phosphate (R01786, EC 2.7.1.2). Catalysed by glucokinase: IMCC26256_11909.
- Galactan => D-Galactose. Galactan + H2O <=> D-Galactose + Galactan (R01105, EC 3.2.1.23). Catalysed by beta-galactosidase: IMCC26256_11567.
- alpha-D-Galactosyl-(1->3)-1D-myo-inositol <=> D-Galactose + myo-Inositol. alpha-D-Galactosyl-(1->3)-1D-myo-inositol + H2O <=> myo-Inositol + D-Galactose (R01194, EC 3.2.1.22). Catalysed by alpha-galactosidase: IMCC26256_11749.
- Raffinose => Sucrose. Raffinose + H2O <=> D-Galactose + Sucrose (R01103, EC 3.2.1.22). Catalysed by alpha-galactosidase: IMCC26256_11749.
- Sucrose => D-Glucose + D-Fructose. Sucrose + H2O <=> D-Fructose + D-Glucose (R00801, EC 3.2.1.20). Catalysed by alpha-glucosidase: IMCC26256_1192.
- Melibiose => D-Galactose + D-Glucose. Melibiose + H2O <=> D-Galactose + D-Glucose (R01101, EC 3.2.1.22). Catalysed by alpha-galactosidase: IMCC26256_11749.
- Stachyose => D-Galactose + Raffinose. Stachyose + H2O <=> Raffinose + D-Galactose (R03634, EC 3.2.1.22). Catalysed by alpha-galactosidase: IMCC26256_11749.
- D-Gal alpha 1->6D-Gal alpha 1->6D-Glucose => Melibiose + D-Galactose. D-Gal alpha 1->6D-Gal alpha 1->6D-Glucose + H2O <=> D-Galactose + Melibiose (R05549, EC 3.2.1.22). Catalysed by alpha-galactosidase: IMCC26256_11749.
- D-Glucose 1-phosphate <=> UDP-glucose. UTP + D-Glucose 1-phosphate <=> Diphosphate + UDP-glucose (R00289, EC 2.7.7.9). Catalysed by UTP--glucose-1-phosphate uridylyltransferase: IMCC26256_11313.
- 3-beta-D-Galactosyl-sn-glycerol <=> Glycerol + D-Galactose. 3-beta-D-Galactosyl-sn-glycerol + H2O <=> D-Galactose + Glycerol (R01104, EC 3.2.1.22). Catalysed by alpha-galactosidase: IMCC26256_11749.
- Epimelibiose <=> D-Mannose + D-Galactose. Epimelibiose + H2O <=> D-Mannose + D-Galactose (R01329, EC 3.2.1.22). Catalysed by alpha-galactosidase: IMCC26256_11749.
- Melibiitol <=> D-Sorbitol + D-Galactose. Melibiitol + H2O <=> D-Sorbitol + D-Galactose (R02926, EC 3.2.1.22). Catalysed by alpha-galactosidase: IMCC26256_11749.

## Modules complete in this genome
- Galactose degradation, Leloir pathway, galactose => alpha-D-glucose-1P (M00632)
- UDP-Gal biosynthesis, Gal => UDP-Gal (M00554)
